# Nucleotide excision repair - Colletes gigas
KEGG pathway cgig03420
Organism: Colletes gigas (Eukaryotes > Animals > Insects > Hymenoptera)
Genes are placed on KEGG's reference pathway by orthology. The organism may not use every step.
Class: Genetic Information Processing > Replication and repair

Nucleotide excision repair (NER) is a mechanism to recognize and repair bulky DNA damage caused by compounds, environmental carcinogens, and exposure to UV-light. In humans hereditary defects in the NER pathway are linked to at least three diseases: xeroderma pigmentosum (XP), Cockayne syndrome (CS), and trichothiodystrophy (TTD). The repair of damaged DNA involves at least 30 polypeptides within two different sub-pathways of NER known as transcription-coupled repair (TCR-NER) and global genome repair (GGR-NER). TCR refers to the expedited repair of lesions located in the actively transcribed strand of genes by RNA polymerase II (RNAP II). In GGR-NER the first step of damage recognition involves XPC-hHR23B complex together with XPE complex (in prokaryotes, uvrAB complex). The following steps of GGR-NER and TCR-NER are similar.

## Genes
- Cdk7 (122403499): cyclin-dependent kinase 7 [K02202; EC 2.7.11.22, 2.7.11.23]
- DNApol-epsilon255 (122400714): DNA polymerase epsilon catalytic subunit 1 [K02324; EC 2.7.7.7]
- DNApol-epsilon58 (122400611): DNA polymerase epsilon subunit 2 [K02325; EC 2.7.7.7]
- Chrac-14 (122400020): DNA polymerase epsilon subunit 3 [K02326; EC 2.7.7.7]
- DNApol-delta (122401496): DNA polymerase delta catalytic subunit [K02327; EC 2.7.7.7]
- 122402763: DNA polymerase delta subunit 2-like [K02328]
- RpII215 (122395594): DNA-directed RNA polymerase II subunit RPB1 [K03006; EC 2.7.7.6]
- Rpb10 (122395430): DNA-directed RNA polymerases I, II, and III subunit RPABC5 [K03007]
- Rpb11 (122398269): DNA-directed RNA polymerase II subunit RPB11 [K03008]
- Rpb12 (122403339): DNA-directed RNA polymerases I, II, and III subunit RPABC4 [K03009]
- RpII140 (122402508): DNA-directed RNA polymerase II subunit RPB2 [K03010; EC 2.7.7.6]
- RpII33 (122400925): DNA-directed RNA polymerase II subunit RPB3 [K03011]
- Rpb5 (122402111): DNA-directed RNA polymerases I, II, and III subunit RPABC1 [K03013]
- RpII18 (122403119): DNA-directed RNA polymerases I, II, and III subunit RPABC2 [K03014]
- Rpb7 (122398474): DNA-directed RNA polymerase II subunit RPB7 [K03015]
- Rpb8 (122399003): DNA-directed RNA polymerases I, II, and III subunit RPABC3 [K03016]
- RpII15 (122395579): DNA-directed RNA polymerase II subunit RPB9 [K03017]
- Tfb1 (122397772): transcription initiation factor TFIIH subunit 1 [K03141]
- Ssl1 (122394953): transcription initiation factor TFIIH subunit 2 [K03142]
- Tfb4 (122396539): transcription initiation factor TFIIH subunit 3 [K03143]
- mrn (122400348): transcription initiation factor TFIIH subunit 4 [K03144]
- 122395250: DNA polymerase delta subunit 3 [K03504]
- PolE4 (122402319): DNA polymerase epsilon subunit 4 [K03506; EC 2.7.7.7]
- Roc1a (122398060): RING-box protein 1A [K03868; EC 2.3.2.32]
- PCNA (122401574): proliferating cell nuclear antigen [K04802]
- CycH (122400124): cyclin H [K06634]
- RpA-70 (122398770): replication factor A1 [K07466]
- Cul4 (122404048): cullin-4A isoform X1 [K10609]
- pic (122398847): DNA damage-binding protein 1 [K10610]
- RPA2 (122401870): replication factor A2 [K10739]
- 122404576: replication factor A3 [K10740]
- DNAlig1 (122400760): DNA ligase 1 isoform X1 [K10747; EC 6.5.1.1, 6.5.1.6, 6.5.1.7]
- Gnf1 (122402086): replication factor C subunit 1 [K10754]
- Xpc (122401232): xeroderma pigmentosum group C-complementing protein [K10838]
- Rad23 (122394956): UV excision repair protein RAD23 [K10839]
- 122398337: DNA excision repair protein ERCC-6 [K10841]
- Mat1 (122395163): CDK-activating kinase assembly factor MAT1 [K10842]
- hay (122397175): general transcription and DNA repair factor IIH helicase subunit XPB isoform X1 [K10843; EC 5.6.2.4]
- Xpd (122397627): general transcription and DNA repair factor IIH helicase subunit XPD [K10844; EC 5.6.2.3]
- Tfb5 (122402259): TFIIH basal transcription factor complex TTD-A subunit [K10845]
- mus201 (122398836): DNA excision repair protein ERCC-5 [K10846]
- Xpac (122399957): DNA-repair protein complementing XP-A cells [K10847]
- mei-9 (122404593): DNA excision repair protein ERCC-4 [K10848; EC 3.1.-.-]
- Ercc1 (122394901): DNA excision repair protein ERCC-1 [K10849]
- Polr2M (122403742): DNA-directed RNA polymerase II subunit GRINL1A [K21987]
